Clusters of the STRING functional association network
Organism: Bacillus subtilis subsp. subtilis str. 168

Mixed, incl. Glucosamine 6-phosphate N-acetyltransferase activity, and Ribosomal protein S1-like RNA-binding domain: yitE, yitH, yitI, yitK, yitL
Sporulation, and Protein kinase-like domain superfamily: yaaC, yaaH, bofA, csfB, yabP, yabQ, spoIIE, yabS, yabT, gerD, cwlJ, yjbA, ykvI, ylbJ, gerR, spoVM, cotE, sspC, spoIVA, ypeB, sleB, spoIIM, spoIVB, spoIIIAH, spoIIIAG, spoIIIAF, spoIIIAE, spoIIIAD, spoIIIAC, spoIIIAB, spoIIIAA, yqhV, yqhH, yqhG, yqfD, yqfC, spoIIP, spoVB, yrzE, safA, spoIVFB, spoIVFA, spoIIB, ysxE, spoVID, lonB, gerM, gerE, ytfJ, ytfI, yutH, lytH, yunC, ctpB, spoIIQ, spoIID, rsfA, gerQ
Endospore-forming forespore, and Sporulation: yaaC, bofA, csfB, yabP, yabQ, spoIIE, yabS, yabT, yjbA, ykvI, ylbJ, spoIIM, spoIVB, spoIIIAH, spoIIIAG, spoIIIAF, spoIIIAE, spoIIIAD, spoIIIAC, spoIIIAB, spoIIIAA, yqhV, yqfD, yqfC, spoIIP, spoVB, yrzE, spoIVFB, spoIVFA, spoIIB, ysxE, gerM, yutH, ctpB, spoIIQ, spoIID
Mostly uncharacterized, incl. Peptidase M50, and YabP family: bofA, yabP, yabQ, ykvI, ylbJ, spoIIM, spoIVB, spoIIIAH, spoIIIAG, spoIIIAF, spoIIIAE, spoIIIAD, spoIIIAC, spoIIIAB, spoIIIAA, yqhV, yqfD, yqfC, spoIIP, spoVB, spoIVFB, spoIVFA, spoIIB, ctpB, spoIIQ, spoIID
Mixed, incl. YabP family, and Stage III sporulation protein AC/AD family: yabP, yabQ, ykvI, ylbJ, spoIIIAG, spoIIIAF, spoIIIAE, spoIIIAD, spoIIIAC, spoIIIAB, spoIIIAA, yqhV, yqfD, yqfC, spoVB
Stage III sporulation protein AC/AD family, and Sporulation: spoIIIAG, spoIIIAF, spoIIIAE, spoIIIAD, spoIIIAC
YabP family, and Nucleoside recognition: yabP, yabQ, ylbJ, yqfD, yqfC
Mixed, incl. Peptidase M50, and Peptidase M23: bofA, spoIIM, spoIVB, spoIIIAH, spoIIP, spoIVFB, spoIVFA, spoIIB, ctpB, spoIIQ, spoIID
Mixed, incl. Regulation of cell cycle, and Stage II sporulation protein: spoIIM, spoIIIAH, spoIIP, spoIIQ, spoIID
PDZ domain 6, and Peptidase family M50: bofA, spoIVB, spoIVFB, spoIVFA, ctpB
Mixed, incl. Spore coat protein S-like, and Germination: yaaC, csfB, yrzE, ysxE, gerM, yutH
Mixed, incl. Protein kinase inhibitor, and ABC transporter Uup, C-terminal: ydiF, sda, ywlB, sacT, ywcI, yydA, yyzF, yycS
Mixed, incl. Germination, and SANT/Myb domain: yaaH, gerD, cwlJ, gerR, spoVM, cotE, sspC, spoIVA, ypeB, sleB, yqhH, yqhG, safA, spoVID, gerE, lytH, yunC, rsfA, gerQ
Mixed, incl. ATPase binding, and Cell Wall Hydrolase: yaaH, cwlJ, gerR, spoVM, cotE, spoIVA, ypeB, sleB, safA, spoVID, gerE, gerQ
ATPase binding, and Cell wall assembly: spoVM, cotE, spoIVA, safA, spoVID
Cell Wall Hydrolase, and Glyco_18: yaaH, cwlJ, ypeB, sleB, gerQ
Mixed, incl. SANT/Myb domain, and SNF2, N-terminal: gerD, sspC, yqhH, yqhG, lytH, yunC, rsfA
Mixed, incl. Spore germination, and RNA polymerase sigma-70: spoVT, gerKA, gerKC, gerKB, yfkT, yfkS, yfkR, yfkQ, abh, spoIIGA, sigE, sigG, yndD, yndE, yndF, spoVAF, spoVAEA, spoVAEB, spoVAD, spoVAC, spoVAB, spoVAA, sigF, spoIIAB, spoIIAA, gpr, gerAA, gerAB, gerAC, gerBA, gerBB, gerBC, spoIIID, spoIIR, yyaC
Mixed, incl. RNA polymerase sigma-70, and SpoVA: spoVT, spoIIGA, sigE, sigG, spoVAF, spoVAEA, spoVAEB, spoVAD, spoVAC, spoVAB, spoVAA, sigF, spoIIAB, spoIIAA, gpr, spoIIID, spoIIR, yyaC
Mixed, incl. RNA polymerase sigma-70, and Peptidase HybD-like domain superfamily: spoVT, spoIIGA, sigE, sigG, sigF, spoIIAB, spoIIAA, gpr, spoIIID, spoIIR, yyaC
Mixed, incl. STAS domain, and Aspartyl protease: spoIIGA, sigF, spoIIAB, spoIIAA, spoIIR
SpoVA, and Bacillus/Clostridium Ger spore germination protein: spoVAF, spoVAEA, spoVAEB, spoVAD, spoVAC
Spore germination: gerKA, gerKC, gerKB, yndD, yndE, yndF, gerAA, gerAB, gerAC, gerBA, gerBB, gerBC
Spore germination: gerAA, gerAB, gerAC, gerBA, gerBB, gerBC
Sporulation protein YlmC/YmxH, and Peptidase M16, N-terminal: ylmC, ylxY, mlpA, ymxH, yrbG
Mixed, incl. AI-2E family transporter, and Sporulation: ypjB, ypjA, ytvI, ytrH, ytrI, yunB
Glycoside hydrolase family 18, catalytic domain, and Glycosyl transferases group 1: ydhD, ykvP, ykzQ, ykvQ, ykzR, ykvT, yvbX
Mixed, incl. UTP metabolic process, and Rescue of stalled ribosome: yabM, yabN, hslR, yabR, yloA
Mixed, incl. Sporulation lipoprotein YhcN/YlaJ, and Nucleoside transport: yetF, yhcN, yitF, ylaJ, yxjB, nupG
DHH phosphoesterase superfamily, and Sporulation: ydcC, yhaL, yjaV, nrnB, nrnA
Mixed, incl. Asexual sporulation, and SASP, alpha/beta-type superfamily: sspF, ycgH, glcU, gdh, ydzR, ydfR, ydfS, sspH, yfhD, yfhE, sspK, sspE, yhcM, yhdB, sspB, yizC, sspD, ykzP, ykzE, yndM, sspP, sspO, sspN, tlp, yozQ, yoyE, sspL, ypzG, sspM, yqfX, yraG, yraF, yraE, yraD, yrzQ, yrzR, yrrD, sspI, sspA, ytzC, ytzL, yteA, yuzA, yurZ, yuzM, yusN, sspJ, yvdQ, ywaF, yxeD
Mixed, incl. Asexual sporulation, and SASP, alpha/beta-type superfamily: sspF, sspH, yfhD, yfhE, sspK, sspE, yhcM, yhdB, sspB, yizC, sspD, ykzP, ykzE, sspP, sspO, sspN, tlp, yozQ, yoyE, sspL, ypzG, sspM, yqfX, yraG, yraF, yraE, yraD, yrzQ, yrzR, yrrD, sspI, sspA, ytzC, ytzL, yuzA, yuzM, yusN, sspJ, yxeD
Mixed, incl. Asexual sporulation, and SASP, alpha/beta-type superfamily: sspF, sspH, sspK, sspE, yhdB, sspB, yizC, sspD, ykzP, ykzE, sspP, sspO, sspN, tlp, yozQ, yoyE, sspL, ypzG, sspM, yqfX, yrzQ, yrzR, yrrD, sspI, sspA, ytzC, ytzL, yuzM, yusN, sspJ, yxeD
Mixed, incl. Asexual sporulation, and PRC-barrel domain: sspK, yhdB, yizC, ykzP, ykzE, sspP, sspO, sspN, tlp, yozQ, yoyE, sspL, ypzG, sspM, yqfX, yrzQ, yrzR, yrrD, sspI, ytzC, ytzL, yuzM, yusN, sspJ, yxeD
Mixed, incl. Asexual sporulation, and Sporulation: sspK, yhdB, yizC, ykzP, ykzE, sspP, sspO, sspN, tlp, yozQ, yoyE, sspL, ypzG, sspM, yrzQ, sspI, ytzC, ytzL, sspJ, yxeD
Asexual sporulation, and Sporulation: sspK, sspP, sspO, sspN, tlp, sspL, sspM, sspI, ytzC, sspJ
Asexual sporulation: sspK, sspP, sspO, sspM, sspI
Uncharacterized: yhdB, yizC, ykzP, ykzE, yozQ, yoyE, ypzG, yrzQ, ytzL, yxeD
Uncharacterized: ykzP, ykzE, ypzG, yrzQ, ytzL
Mixed, incl. PRC-barrel domain, and Coat F domain: yqfX, yrzR, yrrD, yuzM, yusN
